Fructose and mannose metabolism in Weissella confusa LBAE C39 2
Subsystem of AGORA2 Weissella confusa LBAE C39 2, a genome-scale metabolic model of Weissella confusa LBAE C39 2, version 2.01. It holds 11 reactions and 12 genes.

- ATP + L-fucose → ADP + L-Fucose 1-phosphate + proton in the cytosol. Fucokinase (EC 2.7.1.52), encoded by g.24438.CDS.457.
- D-Mannose 1-phosphate ⇌ D-Mannose 6-phosphate in the cytosol. Phosphomannomutase (EC 5.4.2.8), encoded by g.24438.CDS.1691.
- D-Mannose 6-phosphate ⇌ D-Fructose 6-phosphate in the cytosol. Mannose-6-Phosphate Isomerase (EC 5.3.1.8), encoded by g.24438.CDS.274.
- D-Fructose 6-phosphate + hydrogenphosphate → Acetyl phosphate + D-Erythrose 4-phosphate + Water in the cytosol. D-Fructose-6-phosphate D-erythrose-4-phosphate-lyase (EC 4.1.2.22), encoded by g.24438.CDS.979.
- D-Fructose 6-phosphate + UTP → D-Fructose 1,6-bisphosphate + proton + UDP in the cytosol. UTP:D-Fructose-6-Phosphate 1-Phosphotransferase, encoded by g.24438.CDS.1495 or g.24438.CDS.989.
- L-Rhamnulose 1-phosphate ⇌ Dihydroxyacetone phosphate + (S)-lactaldehyde in the cytosol. Rhamnulose-1-phosphate aldolase (EC 4.1.2.19), encoded by g.24438.CDS.979.
- D-Fructose 1-phosphate ⇌ Dihydroxyacetone phosphate + D-Glyceraldehyde in the cytosol. D-Fructose 1-Phosphate D-Glyceraldehyde-3-Phosphate-Lyase (EC 4.1.2.13), encoded by g.24438.CDS.1649.
- ATP + D-Glyceraldehyde → ADP + Glyceraldehyde 3-phosphate + proton in the cytosol. Triokinase (EC 2.7.1.28), encoded by g.24438.CDS.1048.
- D-glucose ⇌ D-Fructose in the cytosol. xylose isomerase (EC 5.3.1.5), encoded by (g.24438.CDS.932 or g.24438.CDS.1169) or g.24438.CDS.109.
- ATP + D-Fructose → ADP + D-Fructose 6-phosphate + proton in the cytosol. Hexokinase (D-Fructose:ATP) (EC 2.7.1.1, 2.7.1.4), no gene assigned.
- ATP + D-Fructose → ADP + D-Fructose 1-phosphate + proton in the cytosol. Ketohexokinase (EC 2.7.1.3), encoded by g.24438.CDS.1354.

Genes: g.24438.CDS.979, g.24438.CDS.1649, g.24438.CDS.457, g.24438.CDS.1354, g.24438.CDS.274, g.24438.CDS.1691, g.24438.CDS.1048, g.24438.CDS.932, g.24438.CDS.1169, g.24438.CDS.109, g.24438.CDS.1495, g.24438.CDS.989